Glycolysis in Yersinia ruckeri

Class: Carbohydrate degradation. Proteins placed by automatic annotation (unreviewed entries).

Sub-pathway: D-glyceraldehyde 3-phosphate and glycerone phosphate from D-glucose
Step 2 of 4: glucose-6-phosphate isomerase (EC 5.3.1.9). Genes: pgi (NCTC10476_02451, A0A085UB00)
  alpha-D-glucose 6-phosphate = beta-D-fructose 6-phosphate [RHEA:11816]
Step 3 of 4: 6-phosphofructokinase (EC 2.7.1.11). Genes: pfkA (NCTC10476_02183, A0A085U3N5)
  beta-D-fructose 6-phosphate + ATP = beta-D-fructose 1,6-bisphosphate + ADP + H(+) [RHEA:16109]
Step 4 of 4: fructose-bisphosphate aldolase (EC 4.1.2.13). Genes: fba (NCTC10476_02758, A0A380QSL5)
  beta-D-fructose 1,6-bisphosphate = D-glyceraldehyde 3-phosphate + dihydroxyacetone phosphate [RHEA:14729]

Sub-pathway: D-glyceraldehyde 3-phosphate from glycerone phosphate
Step 1 of 1: triose-phosphate isomerase (EC 5.3.1.1). Genes: tpiA (NCTC10476_02185, A0A085U3N3)
  D-glyceraldehyde 3-phosphate = dihydroxyacetone phosphate [RHEA:18585]

Sub-pathway: pyruvate from D-glyceraldehyde 3-phosphate
Step 2 of 5: phosphoglycerate kinase (EC 2.7.2.3). Genes: pgk (NCTC10476_02757, A0A085UB49)
  (2R)-3-phosphoglycerate + ATP = (2R)-3-phospho-glyceroyl phosphate + ADP [RHEA:14801]
Step 3 of 5: phosphoglycerate mutase (2,3-diphosphoglycerate-dependent) (EC 5.4.2.11); phosphoglycerate mutase (2,3-diphosphoglycerate-independent) (EC 5.4.2.12). Genes: gpmI (NCTC10476_02172, A0A085U3P6), gpmA (NCTC10476_00928, A0A085U4I3), gpmB (NCTC10476_01537, A0A085UBK3)
  (2R)-2-phosphoglycerate = (2R)-3-phosphoglycerate [RHEA:15901]
Step 4 of 5: phosphopyruvate hydratase (EC 4.2.1.11). Genes: eno (NCTC10476_01397, A0A085U383)
  (2R)-2-phosphoglycerate = phosphoenolpyruvate + H2O [RHEA:10164]
Step 5 of 5: pyruvate kinase (EC 2.7.1.40). Genes: pykA (NCTC10476_00502, A0A085U8H7), pykF (NCTC10476_00235, A0A380QK99)
  pyruvate + ATP = phosphoenolpyruvate + ADP + H(+) [RHEA:18157]
